EMBL GEMs Photobacterium sanctipauli A 394: Cysteine Metabolism
Organism: Photobacterium sanctipauli A 394
14 reactions and 25 genes.
The model file names no subsystems; reactions are grouped by the subsystem or pathway that their identifiers have in BiGG, VMH, KEGG or MetaCyc, so a group may be only a fragment of its pathway.

1. Alanyl aminopeptidase (cys-gly), EC 3.4.13.18
   Cys-Gly + H2O → L-Cysteine + Glycine  (cytosol)
   Genes: WP_036816636.1 or WP_036824690.1 or WP_036827951.1 or WP_036828196.1 or WP_036832835.1

2. Cysteine synthase  Thiosulfate, EC 2.5.1.47, 2.5.1.49, 4.2.99.8
   O-Acetyl-L-serine + Reduced thioredoxin + Thiosulfate ⇌ Acetate + L-Cysteine + H+ + Sulfite + Oxidized thioredoxin  (cytosol)

3. Cysteine Desulfhydrase, EC 4.4.1.8
   L-Cysteine + H2O → Hydrogen sulfide + Ammonium + Pyruvate  (cytosol)
   Genes: WP_036821390.1 or WP_036827742.1

4. Cysteine synthase, EC 2.5.1.65
   O-Acetyl-L-serine + Hydrogen sulfide → Acetate + L-Cysteine + H+  (cytosol)
   Genes: WP_036818150.1 or WP_036828271.1

5. Cysteine desulfurase
   L-Cysteine → L-Alanine + Sulfur  (cytosol)
   Genes: WP_036824690.1

6. Sulfite reductase  NADPH2, EC 1.8.1.2
   5 H+ + 3 Nicotinamide adenine dinucleotide phosphate - reduced + Sulfite → 3 H2O + Hydrogen sulfide + 3 Nicotinamide adenine dinucleotide phosphate  (cytosol)
   Genes: WP_036827465.1 or (WP_036815945.1 and WP_036815947.1)

7. D-cysteine desulfhydrase, EC 4.4.1.15
   D-Cysteine + H2O → Hydrogen sulfide + Ammonium + Pyruvate  (cytosol)
   Genes: WP_036827742.1

8. Sulfate adenyltransferase, EC 2.7.7.4
   ATP + GTP + H2O + Sulfate → Adenosine 5'-phosphosulfate + GDP + Phosphate + Diphosphate  (cytosol)
   Genes: WP_036817320.1

9. Adenylyl-sulfate kinase, EC 2.7.1.25
   Adenosine 5'-phosphosulfate + ATP → ADP + H+ + 3'-Phosphoadenylyl sulfate  (cytosol)
   Genes: WP_036823793.1 or WP_036824503.1

10. Phosphoadenylyl-sulfate reductase (thioredoxin), EC 1.8.4.8
   3'-Phosphoadenylyl sulfate + Reduced thioredoxin → 2 H+ + Adenosine 3',5'-bisphosphate + Sulfite + Oxidized thioredoxin  (cytosol)
   Genes: WP_036815942.1 or WP_036821764.1 or WP_036825999.1 or (WP_036815942.1 and WP_036821764.1) or (WP_036815942.1 and WP_036825999.1)

11. 3',5'-bisphosphate nucleotidase, EC 3.1.3.7
   H2O + Adenosine 3',5'-bisphosphate → AMP + Phosphate  (cytosol)
   Genes: WP_036823799.1

12. Phosphoadenylyl-sulfate reductase (glutaredoxin), EC 1.8.4.8
   Glutaredoxin (reduced) + 3'-Phosphoadenylyl sulfate → Glutaredoxin (oxidized) + 2 H+ + Adenosine 3',5'-bisphosphate + Sulfite  (cytosol)
   Genes: WP_036815942.1 or WP_036817704.1 or WP_036822141.1 or WP_036822369.1 or (WP_036815802.1 and WP_036815942.1) or (WP_036815942.1 and WP_036817704.1) or (WP_036815942.1 and WP_036822141.1) or (WP_036815942.1 and WP_036822369.1)

13. Serine O-acetyltransferase, EC 2.3.1.30
   Acetyl-CoA + L-Serine ⇌ O-Acetyl-L-serine + Coenzyme A  (cytosol)
   Genes: WP_036825108.1

14. O-acetyl-L-serine sulfhydrylase, EC 2.5.1.47
   O-Acetyl-L-serine + Thiosulfate → Acetate + S-Sulfo-L-cysteine  (cytosol)
   Genes: WP_036821008.1